Vancomycin resistance - Candidatus Nitrosopumilus koreensis
KEGG pathway nkr01502
Organism: Candidatus Nitrosopumilus koreensis (Prokaryotes > Archaea > Nitrososphaerota > Nitrosopumilus)
Projected from a reference pathway through KEGG orthologs, so not all of it need apply to this organism.
Class: Human Diseases > Drug resistance: antimicrobial

## Genes
  NKOR_07615: D-alanine--D-alanine ligase [K01921; EC 6.3.2.4]
